Purine nucleoside salvage in Zobellia galactanivorans

Class: Purine metabolism. Proteins placed by automatic annotation (unreviewed entries).

Other members. Genes: punA (zobellia_1204, G0L371)
